EMBL GEMs Pedobacter agri PB92: Transport, Outer Membrane Porin
Organism: Pedobacter agri PB92
75 reactions and 6 genes.
The model file names no subsystems; reactions are grouped by the subsystem or pathway that their identifiers have in BiGG, VMH, KEGG or MetaCyc, so a group may be only a fragment of its pathway.

1. LalaDgluMdap (tripeptide) transport via diffusion (extracellular to periplasm) (3PEPTtex)
   L-alanine-D-glutamate-meso-2,6-diaminoheptanedioate [extracellular space] <-> L-alanine-D-glutamate-meso-2,6-diaminoheptanedioate [periplasm]

2. LalaDgluMdapDala (pentapeptide) transport via diffusion (extracellular to periplasm) (4PEPTtex)
   L-alanine-D-glutamate-meso-2,6-diaminoheptanedioate-D-alanine [extracellular space] <-> L-alanine-D-glutamate-meso-2,6-diaminoheptanedioate-D-alanine [periplasm]

3. 5-Dehydro-D-gluconate transport via diffusion (extracellular to periplasm) (5DGLCNtex)
   5-Dehydro-D-gluconate [extracellular space] <-> 5-Dehydro-D-gluconate [periplasm]

4. Acetate transport via diffusion (extracellular to periplasm) (ACtex)
   Acetate [extracellular space] <-> Acetate [periplasm]
   Genes: OQZ29_RS04735 [WP_010599386_1] or OQZ29_RS14045 [WP_010600577_1]

5. Alpha-ketoglutarate transport via diffusion (extracellular to periplasm) (AKGtex)
   2-Oxoglutarate [extracellular space] <-> 2-Oxoglutarate [periplasm]

6. D-alanyl-D-alanine (DalaDala) transport via diffusion (extracellular to periplasm) (ALAALAtex)
   D-Alanyl-D-alanine [extracellular space] <-> D-Alanyl-D-alanine [periplasm]

7. L-asparagine transport via diffusion (extracellular to periplasm) (ASNtex)
   L-Asparagine [extracellular space] <-> L-Asparagine [periplasm]

8. Arsenite transport via diffusion (extracellular to periplasm) (ASO3tex)
   Arsenite [extracellular space] <-> Arsenite [periplasm]

9. Butyrate transport via diffusion (extracellular to periplasm) (BUTtex)
   Butyrate (n-C4:0) [extracellular space] <-> Butyrate (n-C4:0) [periplasm]
   Genes: OQZ29_RS04735 [WP_010599386_1] or OQZ29_RS14045 [WP_010600577_1]

10. Calcium (Ca+2) transport via diffusion (extracellular to periplasm) (CA2tex), EC 3.6.3.8
   Calcium [extracellular space] <-> Calcium [periplasm]
   Genes: OQZ29_RS04735 [WP_010599386_1] or OQZ29_RS14045 [WP_010600577_1]

11. Cadmium (Cd+2) transport via diffusion (extracellular to periplasm) (CD2tex)
   Cadmium [extracellular space] <-> Cadmium [periplasm]
   Genes: OQZ29_RS04735 [WP_010599386_1] or OQZ29_RS14045 [WP_010600577_1]

12. L-Cysteinylglycine transport via diffusion (extracellular to periplasm) (CGLYtex)
   Cys-Gly [extracellular space] <-> Cys-Gly [periplasm]

13. Cellobiose transport transport via diffusion extracellular to periplasm (CLBtex)
   Cellobiose [extracellular space] <-> Cellobiose [periplasm]
   Genes: OQZ29_RS00120 [WP_010600439_1] or OQZ29_RS08410 [WP_029204473_1]

14. Cellobiose transport via permease (CLBtpp)
   Cellobiose [periplasm] -> Cellobiose [cytosol]

15. Chloride (Cl-1) transport via diffusion (extracellular to periplasm) (CLtex)
   Chloride [extracellular space] <-> Chloride [periplasm]
   Genes: OQZ29_RS04735 [WP_010599386_1] or OQZ29_RS14045 [WP_010600577_1]

16. CO2 transport via diffusion (extracellular to periplasm) (CO2tex)
   CO2 [extracellular space] <-> CO2 [periplasm]
   Genes: OQZ29_RS04735 [WP_010599386_1] or OQZ29_RS14045 [WP_010600577_1]

17. Cobalt (Co+2) transport via diffusion (extracellular to periplasm) (COBALT2tex)
   Co2+ [extracellular space] <-> Co2+ [periplasm]
   Genes: OQZ29_RS04735 [WP_010599386_1] or OQZ29_RS14045 [WP_010600577_1]

18. Copper (Cu+2) transport via diffusion (extracellular to periplasm) (CU2tex)
   Cu2+ [extracellular space] <-> Cu2+ [periplasm]
   Genes: OQZ29_RS04735 [WP_010599386_1] or OQZ29_RS14045 [WP_010600577_1]

19. D-arabinose transport via diffusion (extracellular to periplasm) (DARBtex)
   D Arabinose [extracellular space] <-> D Arabinose [periplasm]
   Genes: OQZ29_RS00120 [WP_010600439_1] or OQZ29_RS08410 [WP_029204473_1]

20. Deoxyguanosine transport via diffusion (extracellular to periplasm) (DGSNtex)
   Deoxyguanosine [extracellular space] <-> Deoxyguanosine [periplasm]

21. Deoxyinosine transport via diffusion (extracellular to periplasm) (DINStex)
   Deoxyinosine [extracellular space] <-> Deoxyinosine [periplasm]

22. Ethanol transport via diffusion (extracellular to periplasm) (ETOHtex)
   Ethanol [extracellular space] <-> Ethanol [periplasm]
   Genes: OQZ29_RS04735 [WP_010599386_1] or OQZ29_RS14045 [WP_010600577_1]

23. Iron (II) transport via diffusion (extracellular to periplasm) (FE2tex)
   Fe2+ [extracellular space] <-> Fe2+ [periplasm]
   Genes: OQZ29_RS04735 [WP_010599386_1] or OQZ29_RS14045 [WP_010600577_1]

24. Iron (III) transport via diffusion (extracellular to periplasm) (FE3tex)
   Fe3+ [extracellular space] <-> Fe3+ [periplasm]
   Genes: OQZ29_RS04735 [WP_010599386_1] or OQZ29_RS14045 [WP_010600577_1]

25. Formamide transport via diffusion extracellular to periplasm (FOAMtex)
   Formamide [extracellular space] <-> Formamide [periplasm]
   Genes: OQZ29_RS00120 [WP_010600439_1]

26. Formate transport via diffusion (extracellular to periplasm) (FORtex)
   Formate [extracellular space] <-> Formate [periplasm]
   Genes: OQZ29_RS04735 [WP_010599386_1] or OQZ29_RS14045 [WP_010600577_1]

27. D-fructose transport via diffusion (extracellular to periplasm) (FRUtex)
   D-Fructose [extracellular space] <-> D-Fructose [periplasm]

28. L-fucose transport via diffusion (extracellular to periplasm) (FUCtex)
   L-Fucose [extracellular space] <-> L-Fucose [periplasm]

29. Fumarate transport via diffusion (extracellular to periplasm) (FUMtex)
   Fumarate [extracellular space] <-> Fumarate [periplasm]

30. D-glucose 1-phosphate transport via diffusion (G1Ptex)
   D-Glucose 1-phosphate [extracellular space] <-> D-Glucose 1-phosphate [periplasm]

31. Glycero-3-phosphoethanolamine transport via diffusion (extracellular to periplasm) (G3PEtex)
   Sn-Glycero-3-phosphoethanolamine [extracellular space] <-> Sn-Glycero-3-phosphoethanolamine [periplasm]

32. Glycerophoglycerol transport via diffusion (extracellular to periplasm) (G3PGtex)
   Glycerophosphoglycerol [extracellular space] <-> Glycerophosphoglycerol [periplasm]

33. D-galactose 1-phosphate transport via diffusion (extracellular to periplasm) (GAL1Ptex)
   Alpha-D-Galactose 1-phosphate [extracellular space] <-> Alpha-D-Galactose 1-phosphate [periplasm]

34. D-galactose transport via diffusion (extracellular to periplasm) (GALtex)
   D-Galactose [extracellular space] <-> D-Galactose [periplasm]

35. D-galacturonate transport via diffusion (extracellular to periplasm) (GALURtex)
   D-Galacturonate [extracellular space] <-> D-Galacturonate [periplasm]
   Genes: OQZ29_RS04735 [WP_010599386_1] or OQZ29_RS14045 [WP_010600577_1]

36. D-glucuronat transport via diffusion (extracellular to periplasm) (GLCURtex)
   D-Glucuronate [extracellular space] <-> D-Glucuronate [periplasm]
   Genes: OQZ29_RS04735 [WP_010599386_1] or OQZ29_RS14045 [WP_010600577_1]

37. L-glutamine transport via diffusion (extracellular to periplasm) (GLNtex)
   L-Glutamine [extracellular space] <-> L-Glutamine [periplasm]

38. Glycine betaine transport via diffusion (extracellular to periplasm) (GLYBtex)
   Glycine betaine [extracellular space] <-> Glycine betaine [periplasm]

39. Glycerol transport via diffusion (extracellular to periplasm) (GLYCtex)
   Glycerol [extracellular space] <-> Glycerol [periplasm]
   Genes: OQZ29_RS04735 [WP_010599386_1] or OQZ29_RS14045 [WP_010600577_1]

40. Guanosine transport via diffusion (extracellular to periplasm) (GSNtex)
   Guanosine [extracellular space] <-> Guanosine [periplasm]

41. H2O transport via diffusion (extracellular to periplasm) (H2Otex)
   H2O [extracellular space] <-> H2O [periplasm]
   Genes: OQZ29_RS04735 [WP_010599386_1] or OQZ29_RS20470 [WP_010599764_1] or OQZ29_RS14045 [WP_010600577_1] or WP_029204434.1 (can also be spontaneous)

42. Hydrogen transport via diffusion (extracellular to periplasm) (H2tex)
   H2 [extracellular space] <-> H2 [periplasm]
   Genes: OQZ29_RS04735 [WP_010599386_1] or OQZ29_RS14045 [WP_010600577_1]

43. L-homoserine transport via diffusion (extracellular to periplasm) (HOMtex)
   L-Homoserine [extracellular space] <-> L-Homoserine [periplasm]

44. Proton transport via diffusion (extracellular to periplasm) (Htex)
   H+ [extracellular space] <-> H+ [periplasm]
   Genes: OQZ29_RS04735 [WP_010599386_1] or OQZ29_RS14045 [WP_010600577_1]

45. Hypoxanthine transport via diffusion (extracellular to periplasm) (HYXNtex)
   Hypoxanthine [extracellular space] <-> Hypoxanthine [periplasm]
   Genes: OQZ29_RS04735 [WP_010599386_1] or OQZ29_RS14045 [WP_010600577_1]

46. L-idonate transport via diffusion (extracellular to periplasm) (IDONtex)
   L-Idonate [extracellular space] <-> L-Idonate [periplasm]

47. L-isoleucine transport via diffusion (extracellular to periplasm) (ILEtex)
   L-Isoleucine [extracellular space] <-> L-Isoleucine [periplasm]
   Genes: OQZ29_RS04735 [WP_010599386_1] or OQZ29_RS14045 [WP_010600577_1]

48. Indole transport via diffusion (extracellular to periplasm) (INDOLEtex)
   Indole [extracellular space] <-> Indole [periplasm]

49. Inositol transport via diffusion (extracellular to periplasm) (INSTtex)
   Myo-Inositol [extracellular space] <-> Myo-Inositol [periplasm]

50. Potassium transport via diffusion (extracellular to periplasm) (Ktex)
   Potassium [extracellular space] <-> Potassium [periplasm]
   Genes: OQZ29_RS04735 [WP_010599386_1] or OQZ29_RS14045 [WP_010600577_1]

51. L-leucine transport via diffusion (extracellular to periplasm) (LEUtex)
   L-Leucine [extracellular space] <-> L-Leucine [periplasm]
   Genes: OQZ29_RS04735 [WP_010599386_1] or OQZ29_RS14045 [WP_010600577_1]

52. L-Lyxose transport via diffusion (extracellular to periplasm) (LYXtex)
   L-Lyxose [extracellular space] <-> L-Lyxose [periplasm]

53. Methanol transport via diffusion (extracellular to periplasm) (MEOHtex)
   Methanol [extracellular space] <-> Methanol [periplasm]
   Genes: OQZ29_RS04735 [WP_010599386_1] or OQZ29_RS14045 [WP_010600577_1]

54. Magnesium (Mg+2) transport via diffusion (extracellular to periplasm) (MG2tex)
   Magnesium [extracellular space] <-> Magnesium [periplasm]
   Genes: OQZ29_RS04735 [WP_010599386_1] or OQZ29_RS14045 [WP_010600577_1]

55. Manganese (Mn+2) transport via diffusion (extracellular to periplasm) (MNtex)
   Mn2+ [extracellular space] <-> Mn2+ [periplasm]
   Genes: OQZ29_RS04735 [WP_010599386_1] or OQZ29_RS14045 [WP_010600577_1]

56. Sodium transport via diffusion (extracellular to periplasm) (NAtex)
   Sodium [extracellular space] <-> Sodium [periplasm]
   Genes: OQZ29_RS04735 [WP_010599386_1] or OQZ29_RS14045 [WP_010600577_1]

57. Ammonia transport via diffusion (extracellular to periplasm) (NH4tex)
   Ammonium [extracellular space] <-> Ammonium [periplasm]
   Genes: OQZ29_RS04735 [WP_010599386_1] or OQZ29_RS14045 [WP_010600577_1] (can also be spontaneous)

58. Nickel transport via diffusion (extracellular to periplasm) (NI2tex)
   Nickel [extracellular space] <-> Nickel [periplasm]
   Genes: OQZ29_RS04735 [WP_010599386_1] or OQZ29_RS14045 [WP_010600577_1]

59. Nitrite transport via diffusion (extracellular to periplasm) (NO2tex)
   Nitrite [extracellular space] <-> Nitrite [periplasm]
   Genes: OQZ29_RS04735 [WP_010599386_1] or OQZ29_RS14045 [WP_010600577_1]

60. Nitrate transport via diffusion (extracellular to periplasm) (NO3tex)
   Nitrate [extracellular space] <-> Nitrate [periplasm]
   Genes: OQZ29_RS04735 [WP_010599386_1] or OQZ29_RS14045 [WP_010600577_1]

61. Oxaloacetate transport via diffusion extracellular to periplasm (OAAtex), EC 5.3.2.2
   Oxaloacetate [extracellular space] <-> Oxaloacetate [periplasm]
   Genes: OQZ29_RS00120 [WP_010600439_1]

62. Phosphate transport via diffusion (extracellular to periplasm) (PItex)
   Phosphate [extracellular space] <-> Phosphate [periplasm]
   Genes: OQZ29_RS04735 [WP_010599386_1] or OQZ29_RS14045 [WP_010600577_1]

63. Propionate transport via diffusion (PPAtex)
   Propionate (n-C3:0) [extracellular space] <-> Propionate (n-C3:0) [periplasm]
   Genes: OQZ29_RS04735 [WP_010599386_1] or OQZ29_RS14045 [WP_010600577_1]

64. Pyruvate transport via diffusion (extracellular to periplasm) (PYRtex)
   Pyruvate [extracellular space] <-> Pyruvate [periplasm]
   Genes: OQZ29_RS04735 [WP_010599386_1] or OQZ29_RS14045 [WP_010600577_1]

65. Raffinose transport transport via diffusion extracellular to periplasm (RAFFtex)
   Raffinose [extracellular space] <-> Raffinose [periplasm]
   Genes: OQZ29_RS00120 [WP_010600439_1] or OQZ29_RS08410 [WP_029204473_1]

66. L-rhamnose transport via diffusion (extracellular to periplasm) (RMNtex)
   L-Rhamnose [extracellular space] <-> L-Rhamnose [periplasm]

67. Shikimate transport via diffusion (extracellular to periplasm) (SKMtex)
   Shikimate [extracellular space] <-> Shikimate [periplasm]

68. Succinate transport via diffusion (extracellular to periplasm) (SUCCtex)
   Succinate [extracellular space] <-> Succinate [periplasm]

69. Taurine transport via diffusion (extracellular to periplasm) (TAURtex)
   Taurine [extracellular space] <-> Taurine [periplasm]
   Genes: OQZ29_RS04735 [WP_010599386_1] or OQZ29_RS14045 [WP_010600577_1]

70. Tetrathionate transport via diffusion extracellular to periplasm (TETtex)
   Tetrathionate [extracellular space] <-> Tetrathionate [periplasm]
   Genes: OQZ29_RS00120 [WP_010600439_1]

71. L-threonine transport via diffusion (extracellular to periplasm) (THRtex)
   L-Threonine [extracellular space] <-> L-Threonine [periplasm]

72. Trehalose transport via diffusion (extracellular to periplasm) (TREtex)
   Trehalose [extracellular space] <-> Trehalose [periplasm]

73. Thiosulfate transport via diffusion (extracellular to periplasm) (TSULtex)
   Thiosulfate [extracellular space] <-> Thiosulfate [periplasm]
   Genes: OQZ29_RS04735 [WP_010599386_1] or OQZ29_RS14045 [WP_010600577_1]

74. L-valine transport via diffusion (extracellular to periplasm) (VALtex)
   L-Valine [extracellular space] <-> L-Valine [periplasm]
   Genes: OQZ29_RS04735 [WP_010599386_1] or OQZ29_RS14045 [WP_010600577_1]

75. Zinc (Zn+2) transport via diffusion (extracellular to periplasm) (Zn2tex)
   Zinc [extracellular space] <-> Zinc [periplasm]
   Genes: OQZ29_RS04735 [WP_010599386_1] or OQZ29_RS14045 [WP_010600577_1]

Genes: OQZ29_RS04735, OQZ29_RS14045, OQZ29_RS00120, OQZ29_RS08410, OQZ29_RS20470, WP_029204434.1